# Glycerolipid metabolism - Sesamum indicum (sesame)
KEGG pathway sind00561
Organism: Sesamum indicum (sesame) (Eukaryotes > Plants > Eudicots > Sesame family)
Genes are placed on KEGG's reference pathway by orthology. The organism may not use every step.
Class: Metabolism > Lipid metabolism

## Triacylglycerol biosynthesis (module M00089, complete in this genome)
(1) sn-Glycerol 3-phosphate => 1-Acyl-sn-glycerol 3-phosphate. sn-Glycerol 3-phosphate + Acyl-CoA <=> 1-Acyl-sn-glycerol 3-phosphate + CoA (R00851, EC 2.3.1.15). Catalysed by glycerol-3-phosphate O-acyltransferase: ATS1 (105155516); glycerol-3-phosphate O-acyltransferase 3/4: 105169845, 105172999; glycerol-3-phosphate acyltransferase: 105160959, 105161551, 105161787, GPAT1 (105165555), 105167212, 105173162, 105174547, GPAT4 (105172701), 105173867, 105173926.
(2) 1-Acyl-sn-glycerol 3-phosphate => Phosphatidate. Phosphatidate + CoA <=> 1-Acyl-sn-glycerol 3-phosphate + Acyl-CoA (R02241, EC 2.3.1.51). Catalysed by 1-acyl-sn-glycerol-3-phosphate acyltransferase: 105166581; lysocardiolipin and lysophospholipid acyltransferase: LPAT4 (105159207), LPAT5 (105169610); lysophospholipid acyltransferase: 105157436, 105164145; lysophosphatidic acid acyltransferase / lysophosphatidylinositol acyltransferase: LPAT2 (105159729), LOC105162530 (105162530), LOC105163572 (105163572); TAG lipase / steryl ester hydrolase / phospholipase A2 / LPA acyltransferase: 105159874, 105162570.
(3) Phosphatidate => 1,2-Diacyl-sn-glycerol. Phosphatidate + H2O <=> 1,2-Diacyl-sn-glycerol + Orthophosphate (R02239, EC 3.1.3.4). Catalysed by phosphatidate phosphatase LPIN: 105161430, 105166254, 105174391; diacylglycerol diphosphate phosphatase / phosphatidate phosphatase: 105176149, 105160496, 105156346, 105160505, 105176036.
(4) 1,2-Diacyl-sn-glycerol => Triacylglycerol. Triacylglycerol + CoA <=> 1,2-Diacyl-sn-glycerol + Acyl-CoA (R02251, EC 2.3.1.20). Catalysed by diacylglycerol O-acyltransferase 1: TAG1 (105173637); diacylglycerol O-acyltransferase 2, plant: DGAT2 (105176799); diacylglycerol O-acyltransferase 3, plant: DGAT3 (105167876); diacylglycerol/phytol O-acyltransferase: PES1 (105164133), 105177470.

## Acylglycerol degradation (module M00098, complete in this genome)
(1) Triacylglycerol => 1,2-Diacyl-sn-glycerol. Triacylglycerol + H2O <=> 1,2-Diacyl-sn-glycerol + Fatty acid (R02250, EC 3.1.1.3). Catalysed by TAG lipase / steryl ester hydrolase / phospholipase A2 / LPA acyltransferase: 105159874, 105162570.
(2) 1,2-Diacyl-sn-glycerol => 1-Acylglycerol. 1,2-Diacyl-sn-glycerol + H2O <=> 1-Acylglycerol + Fatty acid (R02687, EC 3.1.1.3). Catalysed by TAG lipase / steryl ester hydrolase / phospholipase A2 / LPA acyltransferase: 105159874, 105162570.
(3) 1-Acylglycerol => Glycerol. 1-Acylglycerol + H2O <=> Glycerol + Fatty acid (R01351, EC 3.1.1.23). Catalysed by acylglycerol lipase: 105158196, 105165222, 105165804, 105175512, 105175930, 105161810.

## Sulfoquinovosyldiacylglycerol (SQDG) biosynthesis, glucose-1P => SQDG (module M01048, complete in this genome)
(1) D-Glucose 1-phosphate => UDP-glucose. UTP + D-Glucose 1-phosphate <=> Diphosphate + UDP-glucose (R00289, EC 2.7.7.9). Catalysed by UTP---glucose-1-phosphate uridylyltransferase: UGP3 (105167026).
(2) UDP-glucose => UDP-6-sulfoquinovose. UDP-glucose + Sulfite <=> UDP-6-sulfoquinovose + H2O (R05775, EC 3.13.1.1). Catalysed by UDP-sulfoquinovose synthase: SQD1 (105176996).
(3) UDP-6-sulfoquinovose + 1,2-Diacyl-sn-glycerol => Sulfoquinovosyldiacylglycerol. UDP-6-sulfoquinovose + 1,2-Diacyl-sn-glycerol <=> Sulfoquinovosyldiacylglycerol + UDP (R06867). Catalysed by sulfoquinovosyltransferase: 105161555, 105174543.

## Further reactions
* sn-Glycerol 3-phosphate => Glycerol. sn-Glycerol 3-phosphate + H2O <=> Glycerol + Orthophosphate (R00841, EC 3.1.3.21). Catalysed by (DL)-glycerol-3-phosphatase: GS1 (105155691).
* Glycerol => sn-Glycerol 3-phosphate. ATP + Glycerol <=> ADP + sn-Glycerol 3-phosphate (R00847, EC 2.7.1.30). Catalysed by glycerol kinase: 105158355, NHO1 (105164867).
* 1,2-Diacyl-sn-glycerol => Phosphatidate. ATP + 1,2-Diacyl-sn-glycerol <=> ADP + Phosphatidate (R02240, EC 2.7.1.107). Catalysed by diacylglycerol kinase (ATP): 105155657, 105162866, DGK1 (105168848), 105162668, 105178541, 105177041, DGK2 (105176062).
* 1,2-Diacyl-3-beta-D-galactosyl-sn-glycerol => Digalactosyl-diacylglycerol. 1,2-Diacyl-3-beta-D-galactosyl-sn-glycerol + UDP-alpha-D-galactose <=> Digalactosyl-diacylglycerol + UDP (R04469, EC 2.4.1.241). Catalysed by digalactosyldiacylglycerol synthase: DGD1 (105173989), DGD2 (105172127).
* Digalactosyl-diacylglycerol => 1,2-Diacyl-3-beta-D-galactosyl-sn-glycerol. Digalactosyl-diacylglycerol + H2O <=> 1,2-Diacyl-3-beta-D-galactosyl-sn-glycerol + D-Galactose (R04470, EC 3.2.1.22). Catalysed by alpha-galactosidase: LOC105156146 (105156146), LOC105160803 (105160803), LOC105160805 (105160805), LOC105157383 (105157383), LOC105160175 (105160175), LOC105166991 (105166991).
* 1,2-Diacyl-3-beta-D-galactosyl-sn-glycerol => 1,2-Diacyl-3-O-[beta-D-galactosyl-(1->6)-beta-D-galactosyl]-sn-glycerol. 2 1,2-Diacyl-3-beta-D-galactosyl-sn-glycerol <=> 1,2-Diacyl-3-O-[beta-D-galactosyl-(1->6)-beta-D-galactosyl]-sn-glycerol + 1,2-Diacyl-sn-glycerol (R04472, EC 2.4.1.184). Catalysed by galactolipid galactosyltransferase: SFR2 (105178861).
* 1,2-Diacyl-sn-glycerol => 1,2-Diacyl-3-beta-D-galactosyl-sn-glycerol. UDP-alpha-D-galactose + 1,2-Diacyl-sn-glycerol <=> UDP + 1,2-Diacyl-3-beta-D-galactosyl-sn-glycerol (R02691, EC 2.4.1.46). Catalysed by 1,2-diacylglycerol 3-beta-galactosyltransferase: 105166432, 105162237, MGD1 (105164881).
* 1,2-Diacyl-sn-glycerol => Triacylglycerol. Phospholipid + 1,2-Diacyl-sn-glycerol <=> Lysophospholipid + Triacylglycerol (R05333, EC 2.3.1.158). Catalysed by phospholipid:diacylglycerol acyltransferase: LOC105157789 (105157789), LOC105163255 (105163255), LOC105169966 (105169966), LOC105173654 (105173654).
* D-Glyceraldehyde <=> D-Glycerate. D-Glyceraldehyde + NAD+ + H2O <=> D-Glycerate + NADH + H+ (R01752, EC 1.2.1.3). Catalysed by aldehyde dehydrogenase (NAD+): 105155310, ALDH3H1 (105159459), 105157191, 105163575, ALDH2B7 (105168246), 105156602, ALDH3F1 (105171095); aldehyde dehydrogenase family 7 member A1: ALDH7B4 (105157813).
* D-Glycerate => 3-Phospho-D-glycerate. ATP + D-Glycerate <=> ADP + 3-Phospho-D-glycerate (R01514, EC 2.7.1.31). Catalysed by D-glycerate 3-kinase: LOC105157566 (105157566).
* Glycerol <=> D-Glyceraldehyde. Glycerol + NADP+ <=> D-Glyceraldehyde + NADPH + H+ (R01041, EC 1.1.1.2). Catalysed by alcohol dehydrogenase (NADP+): 105174621, 105174486, 105174487, 105174488.

## Modules complete in this genome
* Acylglycerol degradation (M00098)
* Triacylglycerol biosynthesis (M00089)
* Sulfoquinovosyldiacylglycerol (SQDG) biosynthesis, glucose-1P => SQDG (M01048)
